Disease: nephronophthisis 16
Species: Mus musculus
Database: Rat Genome Database disease ontology annotations
Description: A nephronophthisis that has material basis in homozygous mutation in the ANKS6 gene on chromosome 9q22.
Identifier: DOID:0111124
Synonyms: ANKS6-RELATED CONDITION; NPHP16
Parent terms: is a nephronophthisis
Evidence codes: ISO sequence orthology

Genes annotated directly (1):
- Anks6 (ankyrin repeat and sterile alpha motif domain containing 6): ISO from OMIM; ISO from ClinVar PMID:17576681
